A KEGG organism pathway
Organism: Pectobacterium parmentieri RNS 08-42-1A (Prokaryotes > Bacteria > Enterobacteria > Pectobacterium)
The steps and any description are KEGG's general ones. This genome's genes are matched to them by orthology.

Reactions
D-Fructose 6-phosphate <=> D-Mannose 6-phosphate. D-Mannose 6-phosphate <=> D-Fructose 6-phosphate (R00772, EC 5.3.1.8). Catalysed by mannose-6-phosphate isomerase: A8F97_06930.
D-Fructose => D-Fructose 6-phosphate. ATP + D-Fructose <=> ADP + D-Fructose 6-phosphate (R00760, EC 2.7.1.4). Catalysed by fructokinase: A8F97_02130, A8F97_16460.
D-Fructose 6-phosphate => D-Fructose 1,6-bisphosphate. ATP + D-Fructose 6-phosphate <=> ADP + D-Fructose 1,6-bisphosphate (R00756, EC 2.7.1.11). Catalysed by 6-phosphofructokinase 1: A8F97_07370, A8F97_17680.
D-Fructose 1,6-bisphosphate => D-Fructose 6-phosphate. D-Fructose 1,6-bisphosphate + H2O <=> D-Fructose 6-phosphate + Orthophosphate (R00762, EC 3.1.3.11). Catalysed by fructose-1,6-bisphosphatase II: A8F97_17550; fructose-1,6-bisphosphatase I: A8F97_21950.
D-Fructose 1,6-bisphosphate <=> D-Glyceraldehyde 3-phosphate. D-Fructose 1,6-bisphosphate <=> Glycerone phosphate + D-Glyceraldehyde 3-phosphate (R01068, EC 4.1.2.13). Catalysed by fructose-bisphosphate aldolase, class II: A8F97_16715, A8F97_16720, A8F97_22020.
D-Glyceraldehyde 3-phosphate <=> Glycerone phosphate (R01015, EC 5.3.1.1). Catalysed by triosephosphate isomerase (TIM): A8F97_17570.
D-Fructose 1-phosphate <=> Glycerone phosphate + D-Glyceraldehyde (R02568, EC 4.1.2.13). Catalysed by fructose-bisphosphate aldolase, class II: A8F97_16715, A8F97_16720, A8F97_22020.
D-Fructose 1-phosphate => D-Fructose 1,6-bisphosphate. ATP + D-Fructose 1-phosphate <=> ADP + D-Fructose 1,6-bisphosphate (R13203, EC 2.7.1.56). Catalysed by 1-phosphofructokinase: A8F97_09215.
D-Fructose => D-Fructose 1-phosphate. Protein N(pi)-phospho-L-histidine + D-Fructose <=> Protein histidine + D-Fructose 1-phosphate (R03232, EC 2.7.1.202). Catalysed by fructose PTS system EIIA component: A8F97_16700; fructose PTS system EIIB component: A8F97_16705; fructose PTS system EIIBC or EIIC component: A8F97_16710, A8F97_09210.
D-Mannose => D-Mannose 6-phosphate. Protein N(pi)-phospho-L-histidine + D-Mannose <=> Protein histidine + D-Mannose 6-phosphate (R02630, EC 2.7.1.191). Catalysed by mannose PTS system EIIAB component: A8F97_07520; mannose PTS system EIIC component: A8F97_07525; mannose PTS system EIID component: A8F97_07530.
L-Rhamnose <=> L-Rhamnulose (R02437, EC 5.3.1.14). Catalysed by L-rhamnose isomerase: A8F97_15895.
L-Rhamnulose => L-Rhamnulose 1-phosphate. ATP + L-Rhamnulose <=> ADP + L-Rhamnulose 1-phosphate (R03014, EC 2.7.1.5). Catalysed by rhamnulokinase: A8F97_15890.
L-Rhamnulose 1-phosphate => (S)-Lactaldehyde + Glycerone phosphate. L-Rhamnulose 1-phosphate <=> Glycerone phosphate + (S)-Lactaldehyde (R02263, EC 4.1.2.19). Catalysed by rhamnulose-1-phosphate aldolase: A8F97_15900.
alpha-D-Glucose <=> D-Fructose (R00878, EC 5.3.1.5). Catalysed by xylose isomerase: A8F97_19270.
D-Sorbitol => Sorbitol 6-phosphate. Protein N(pi)-phospho-L-histidine + D-Sorbitol <=> Protein histidine + Sorbitol 6-phosphate (R05820, EC 2.7.1.198). Catalysed by glucitol/sorbitol PTS system EIIA component: A8F97_14015.
D-Allose => D-Allose 6-phosphate. ATP + D-Allose <=> ADP + D-Allose 6-phosphate (R03576, EC 2.7.1.55). Catalysed by allose kinase: A8F97_00070.
D-Allose 6-phosphate <=> D-Allulose 6-phosphate (R09030, EC 5.3.1.6). Catalysed by ribose 5-phosphate isomerase B: A8F97_14020.
D-Allulose 6-phosphate <=> D-Fructose 6-phosphate (R09031, EC 5.1.3.-). Catalysed by D-allulose-6-phosphate 3-epimerase: A8F97_00065.
D-Mannitol 1-phosphate <=> D-Fructose 6-phosphate. D-Mannitol 1-phosphate + NAD+ <=> D-Fructose 6-phosphate + NADH + H+ (R00758, EC 1.1.1.17). Catalysed by mannitol-1-phosphate 5-dehydrogenase: A8F97_19225.
D-Mannitol 1-phosphate <=> Mannitol. D-Mannitol 1-phosphate + H2O <=> Mannitol + Orthophosphate (R02167, EC 3.1.3.22). Catalysed by mannitol-1-/sugar-/sorbitol-6-phosphatase: A8F97_11325; mannitol-1-/sugar-/sorbitol-6-/2-deoxyglucose-6-phosphatase: A8F97_07585.
Mannitol => D-Mannitol 1-phosphate. Protein N(pi)-phospho-L-histidine + Mannitol <=> Protein histidine + D-Mannitol 1-phosphate (R02704, EC 2.7.1.197). Catalysed by mannitol PTS system EIICBA or EIICB component: A8F97_19220.

The pathway described above: Fructose and mannose metabolism - Pectobacterium parmentieri RNS 08-42-1A
KEGG pathway ppar00051
Class: Metabolism > Carbohydrate metabolism
